A KEGG organism pathway
Organism: Hydrogenimonas cancrithermarum (Prokaryotes > Bacteria > Campylobacterota > Hydrogenimonas)
Derived from the reference map by orthology, which does not show that the pathway is active here.

Reactions:
  CDP-choline + (FucNAc4N)1 (GalNAc)2 (Glc)1 (Rib-ol)1 (P)1 (PP-Und)1 => (Cho)1 (FucNAc4N)1 (GalNAc)2 (Glc)1 (Rib-ol)1 (P)2 (PP-Und)1. CDP-choline + G13199 <=> CMP + G13200 (R12821, EC 2.7.8.-). Catalysed by lipopolysaccharide cholinephosphotransferase: licD1 (HCR_17570).
  di-trans,poly-cis-Undecaprenyl diphosphate => di-trans,poly-cis-Undecaprenyl phosphate. di-trans,poly-cis-Undecaprenyl diphosphate + H2O <=> di-trans,poly-cis-Undecaprenyl phosphate + Orthophosphate (R05627, EC 3.6.1.27). Catalysed by undecaprenyl-diphosphatase: uppP (HCR_19140).
  UDP-D-galactose + di-trans,poly-cis-Undecaprenyl phosphate => Und-P-Gal. UDP-D-galactose + di-trans,poly-cis-Undecaprenyl phosphate <=> UDP + Und-P-Gal (R12814). Catalysed by lipoteichoic acid polyisoprenyl-phosphate galactosyltransferase: HCR_18900.
  UDP-N-acetyl-D-glucosamine + di-trans,poly-cis-Undecaprenyl phosphate => N-Acetyl-alpha-D-glucosaminyl-diphospho-ditrans,octacis-undecaprenol. UDP-N-acetyl-D-glucosamine + di-trans,poly-cis-Undecaprenyl phosphate <=> N-Acetyl-alpha-D-glucosaminyl-diphospho-ditrans,octacis-undecaprenol + UMP (R12859, EC 2.7.8.33). Catalysed by UDP-GlcNAc:undecaprenyl-phosphate/decaprenyl-phosphate GlcNAc-1-phosphate transferase: HCR_18990.

The pathway described above: Teichoic acid biosynthesis - Hydrogenimonas cancrithermarum
KEGG pathway hcj00552
Class: Metabolism > Glycan biosynthesis and metabolism
